L-valine degradation in Halomonas cerina

Class: Amino-acid degradation. Proteins placed by automatic annotation (unreviewed entries).

Member: 3-hydroxyisobutyrate dehydrogenase (EC 1.1.1.31). Genes: FHR94_000204 (A0A839V8V0)
  3-hydroxy-2-methylpropanoate + NAD(+) = 2-methyl-3-oxopropanoate + NADH + H(+) [RHEA:17681]
